EMBL GEMs Thermocrinis ruber DSM 23557: Lipopolysaccharide Biosynthesis / Recycling
Organism: Thermocrinis ruber DSM 23557
39 reactions and 18 genes.
The model file names no subsystems; reactions are grouped by the subsystem or pathway that their identifiers have in BiGG, VMH, KEGG or MetaCyc, so a group may be only a fragment of its pathway.

reaction | equation | compartment | EC | gene rule | PMID
3-deoxy -D-manno-octulosonic -acid 8-phosphate synthase | D-Arabinose 5-phosphate + H2O + Phosphoenolpyruvate → 3-Deoxy-D-manno-octulosonate 8-phosphate + Phosphate | cytosol | 2.5.1.55 | WP_025306118.1 | -
3-deoxy-manno-octulosonate-8-phosphatase | H2O + 3-Deoxy-D-manno-octulosonate 8-phosphate → 3-Deoxy-D-manno-2-octulosonate + Phosphate | cytosol | 3.1.3.45 | WP_025306010.1 | -
3-deoxy-manno-octulosonate cytidylyltransferase | CTP + 3-Deoxy-D-manno-2-octulosonate → CMP-3-deoxy-D-manno-octulosonate + Diphosphate | cytosol | 2.7.7.38 | WP_025306250.1 | -
3-deoxy-D-manno-octulosonic acid transferase | CMP-3-deoxy-D-manno-octulosonate + 2,3,2'3'-Tetrakis(beta-hydroxymyristoyl)-D-glucosaminyl-1,6-beta-D-glucosamine 1,4'-bisphosphate → CMP + H+ + KDO-lipid IV(A) | cytosol | 2.4.99.12 | WP_025306569.1 | -
3-deoxy-D-manno-octulosonic acid transferase | CMP-3-deoxy-D-manno-octulosonate + KDO-lipid IV(A) → CMP + H+ + KDO(2)-lipid IV(A) | cytosol | 2.4.99.13 | WP_025306569.1 | -
3-deoxy-D-manno-octulosonic acid transferase (glucosediaminyl) | CMP-3-deoxy-D-manno-octulosonate + KDO-lipid IV(A) (glucosediaminyl) → CMP + H+ + KDO(2)-lipid IV(A) (glucosediaminyl) | cytosol | - | WP_025306569.1 | -
Endotoxin Synthesis (lauroyl transferase) (glucosediaminyl) | Dodecanoyl-ACP (n-C12:0ACP) + KDO(2)-lipid IV(A) (glucosediaminyl) → Acyl carrier protein + KDO(2)-lipid IV(A) with laurate (glucosediaminyl) | cytosol | - | - | -
UDP-N-acetylglucosamine acyltransferase | (R)-3-Hydroxytetradecanoyl-[acyl-carrier protein] + UDP-N-acetyl-D-glucosamine ⇌ Acyl carrier protein + UDP-3-O-(3-hydroxytetradecanoyl)-N-acetylglucosamine | cytosol | 2.3.1.129 | WP_025305736.1 | -
UDP-2-N-acetylglucose-2,3-diamine acyltransferase | (R)-3-Hydroxytetradecanoyl-[acyl-carrier protein] + UDP-2-N-acetylglucose-2,3-diamine ⇌ Acyl carrier protein + H+ + UDP-3-N-(3-hydroxytetradecanoyl)-2-N-acetylglucosediamine | cytosol | - | WP_025305736.1 | -
UDP-3-N-2-N-acetylglucosediamine deacetylase | H2O + UDP-3-N-(3-hydroxytetradecanoyl)-2-N-acetylglucosediamine → Acetate + UDP-3-N-(3-hydroxytetradecanoyl)-glucose-2,3-diamine | cytosol | - | WP_038532057.1 | -
UDP-3-N-(3-hydroxymyristoyl)glucosediamine 2-N-acyltransferase | (R)-3-Hydroxytetradecanoyl-[acyl-carrier protein] + UDP-3-N-(3-hydroxytetradecanoyl)-glucose-2,3-diamine → Acyl carrier protein + H+ + UDP-2,3-bis(3-hydroxytetradecanoyl)glucosediamine | cytosol | - | WP_025306552.1 | -
Lipid A disaccaride synthase (glucosediaminyl) | 2,3-Bis(3-hydroxytetradecanoyl)-beta-D-glucosediamine 1-phosphate + UDP-2,3-bis(3-hydroxytetradecanoyl)glucosediamine → H+ + UDP + Lipid A Disaccharide (glucosediaminyl) | cytosol | - | WP_025305850.1 | -
Tetraacyldisaccharide 4'kinase (glucosediaminyl) | ATP + Lipid A Disaccharide (glucosediaminyl) → ADP + H+ + 2,3,2'3'-Tetrakis(beta-hydroxymyristoyl)-D-glucosaminyl-1,6-beta-D-glucosediaminyl 1,4'-bisphosphate | cytosol | - | WP_025305631.1 | -
3-deoxy-D-manno-octulosonic acid transferase (glucosediaminyl) | CMP-3-deoxy-D-manno-octulosonate + 2,3,2'3'-Tetrakis(beta-hydroxymyristoyl)-D-glucosaminyl-1,6-beta-D-glucosediaminyl 1,4'-bisphosphate → CMP + H+ + KDO-lipid IV(A) (glucosediaminyl) | cytosol | - | WP_025306569.1 | -
UDP-N-2,N-3-di-(3-hydroxyacyl)glucosediamine pyrophosphatase | H2O + UDP-2,3-bis(3-hydroxytetradecanoyl)glucosediamine → 2 H+ + UMP + 2,3-Bis(3-hydroxytetradecanoyl)-beta-D-glucosediamine 1-phosphate | cytosol | - | - | -
UDP-3-O-acetylglucosamine deacetylase | H2O + UDP-3-O-(3-hydroxytetradecanoyl)-N-acetylglucosamine → Acetate + UDP-3-O-(3-hydroxytetradecanoyl)-D-glucosamine | cytosol | 3.5.1.108 | WP_038532057.1 | -
UDP-3-O-(3-hydroxymyristoyl)glucosamine acyltransferase | (R)-3-Hydroxytetradecanoyl-[acyl-carrier protein] + UDP-3-O-(3-hydroxytetradecanoyl)-D-glucosamine → Acyl carrier protein + H+ + UDP-2,3-bis(3-hydroxytetradecanoyl)glucosamine | cytosol | 2.3.1.191 | WP_025306552.1 | -
Lipid A disaccaride synthase | 2,3-Bis(3-hydroxytetradecanoyl)-beta-D-glucosaminyl 1-phosphate + UDP-2,3-bis(3-hydroxytetradecanoyl)glucosamine → H+ + Lipid A Disaccharide + UDP | cytosol | 2.4.1.182 | WP_025305850.1 | -
Tetraacyldisaccharide 4'kinase | ATP + Lipid A Disaccharide → ADP + H+ + 2,3,2'3'-Tetrakis(beta-hydroxymyristoyl)-D-glucosaminyl-1,6-beta-D-glucosamine 1,4'-bisphosphate | cytosol | 2.7.1.130 | WP_025305631.1 | -
UDP-sugar hydrolase | H2O + UDP-2,3-bis(3-hydroxytetradecanoyl)glucosamine → 2 H+ + 2,3-Bis(3-hydroxytetradecanoyl)-beta-D-glucosaminyl 1-phosphate + UMP | cytosol | 3.6.1.54 | - | -
Endotoxin Synthesis (myristoyl transferase) (glucosediaminyl) | Myristoyl-ACP (n-C14:0ACP) + KDO(2)-lipid IV(A) with laurate (glucosediaminyl) → Acyl carrier protein + KDO(2)-lipid (A) (glucosediaminyl) | cytosol | - | - | -
Heptosyltransferase I (LPS core synthesis) (glucosediaminyl) | ADP-L-glycero-D-manno-heptose + KDO(2)-lipid (A) (glucosediaminyl) → ADP + H+ + Heptosyl-kdo2-lipidA (glucosediaminyl) | cytosol | - | - | -
Heptosyltransferase II (LPS core synthesis) (glucosediaminyl) | ADP-L-glycero-D-manno-heptose + Heptosyl-kdo2-lipidA (glucosediaminyl) → ADP + H+ + Heptosyl-heptosyl-kdo2-lipidA (glucosediaminyl) | cytosol | - | WP_025305976.1 | -
Glucosyltransferase (LPS core synthesis) (glucosediamine) (glucosyl-(1->4Hep1)-heptosyl-(1->3)-heptosyl-(1->5)-kdo2-lipidA) | UDPglucose + Heptosyl-heptosyl-kdo2-lipidA (glucosediaminyl) → H+ + UDP + Glucosyl-heptosyl-heptosyl-kdo2-lipidA (glucosediamine) | cytosol | - | WP_025306554.1 | -
Heptosyltransferase (LPS core synthesis) (glucosediamine) (heptosyl-(1->3Hep2)-glucosyl-(1->4Hep1)-heptosyl-(1->3)-heptosyl-(1->5)-kdo2-lipidA) | ADP-L-glycero-D-manno-heptose + Glucosyl-heptosyl-heptosyl-kdo2-lipidA (glucosediamine) → ADP + H+ + Heptosyl-glucosyl-heptosyl-heptosyl-kdo2-lipidA (glucosediamine) | cytosol | - | - | -
Geobacter metallireucens modelified lipid A transport via ABC system (periplasm) | ATP [cytosol] + H2O [cytosol] + Heptosyl-glucosyl-heptosyl-heptosyl-kdo2-lipidA (glucosediamine) [cytosol] → ADP [cytosol] + H+ [cytosol] + Phosphate [cytosol] + Heptosyl-glucosyl-heptosyl-heptosyl-kdo2-lipidA (glucosediamine) [periplasm] | several | - | WP_025306660.1 | -
4-amino-4-deoxy-L-arabinotransferase (LPS lipid A modification, periplasmic face of membrane)) | Undecaprenyl phosphate-4-amino-4-deoxy-L-arabinose + Heptosyl-glucosyl-heptosyl-heptosyl-kdo2-lipidA (glucosediamine) → Undecaprenyl phosphate + 4-Amino-4-deoxy-L-arabinose modified core oligosaccharide lipid A (G. metallireducens, variant 2) | periplasm | - | WP_025306557.1 | -
G. metallireducens core lipid A transport via ABC system (periplasm to extracellular) | ATP [cytosol] + H2O [cytosol] + 4-Amino-4-deoxy-L-arabinose modified core oligosaccharide lipid A (G. metallireducens, variant 2) [periplasm] → ADP [cytosol] + H+ [cytosol] + Phosphate [cytosol] + 4-Amino-4-deoxy-L-arabinose modified core oligosaccharide lipid A (G. metallireducens, variant 2) [extracellular space] | several | - | - | -
Undecaprenyl phosphate transport (cytoplasm to periplasm) | Undecaprenyl phosphate [periplasm] → Undecaprenyl phosphate [cytosol] | several | - | - | -
Sedoheptulose 7-phosphate isomerase | Sedoheptulose 7-phosphate → D-Glycero-D-manno-heptose 7-phosphate | cytosol | 5.3.1.28 | WP_025305421.1 | -
D-glycero-D-manno-heptose 7-phosphate kinase | ATP + D-Glycero-D-manno-heptose 7-phosphate → ADP + D-Glycero-D-manno-heptose 1,7-bisphosphate + H+ | cytosol | - | WP_038532031.1 | -
D-glycero-D-manno-heptose 1,7-bisphosphate phosphatase | D-Glycero-D-manno-heptose 1,7-bisphosphate + H2O → D-Glycero-D-manno-heptose 1-phosphate + Phosphate | cytosol | - | - | -
D-glycero-D-manno-hepose 1-phosphate adenyltransferase | ATP + D-Glycero-D-manno-heptose 1-phosphate + H+ → ADP-D-glycero-D-manno-heptose + Diphosphate | cytosol | 2.7.7.70 | WP_038532031.1 | -
ADP-D-glycero-D-manno-heptose epimerase | ADP-D-glycero-D-manno-heptose → ADP-L-glycero-D-manno-heptose | cytosol | 5.1.3.20 | WP_038531955.1 | -
UDP-N-acetylglucosamine 3-dehydrogenase, NAD-dependent | NAD+ + UDP-N-acetyl-D-glucosamine ⇌ H+ + NADH + UDP-2-acetamido-2-deoxy-alpha-D-ribo-hexopyranos-3-ulose | cytosol | - | WP_025305789.1 | -
UDP-2-acetamido-2-deoxy-alpha-D-ribo-hexopyranos-3-ulose 3-aminotransferase | L-Glutamate + UDP-2-acetamido-2-deoxy-alpha-D-ribo-hexopyranos-3-ulose ⇌ 2-Oxoglutarate + UDP-2-N-acetylglucose-2,3-diamine | cytosol | - | WP_025305879.1 | -
UDP-4''-ketopentose:UDP-4-amino-4-deoxy-L-arabinose aminotransferase | L-Glutamate + UDP-4-keto-pyranose ⇌ 2-Oxoglutarate + Uridine 5''-diphospho-{beta}-4-deoxy-4-amino-L-arabinose | cytosol | 2.6.1.87 | - | -
UDP-glucuronate C-4'' decarboxylase | NAD+ + UDP-D-glucuronate → CO2 + NADH + UDP-4-keto-pyranose | cytosol | 1.1.1.305 | - | -
Transport (cytoplasm to periplasm) | Undecaprenyl phosphate-4-amino-4-deoxy-L-arabinose [cytosol] → Undecaprenyl phosphate-4-amino-4-deoxy-L-arabinose [periplasm] | several | - | - | -